Organism: Hansschlegelia beijingensis. Proteins placed by automatic annotation (unreviewed entries).

Sub-pathway: heme A from heme O
Step 1 of 1: heme a synthase (EC 1.17.99.9). Genes: ctaA (GGR24_000787, A0A7W6GFZ2)
  Fe(II)-heme o + 2 A + H2O = Fe(II)-heme a + 2 AH2 [RHEA:63388]

Pathway: heme A biosynthesis (porphyrin-containing compound metabolism) in Hansschlegelia beijingensis.
